Discovery of Potent, Orally Bioavailable, Small-Molecule Inhibitors of WNT Signaling from a Cell-Based Pathway Screen
PMC4767141
